Pathway: Glyoxylate and dicarboxylate metabolism - Vibrio nigripulchritudo
KEGG pathway vni00630
Organism: Vibrio nigripulchritudo (Prokaryotes > Bacteria > other Gammaproteobacteria > Vibrio)
Derived from the reference map by orthology, which does not show that the pathway is active here.
Class: Metabolism > Carbohydrate metabolism

[Glyoxylate cycle (module M00012, complete in this genome)]
Step 1: Acetyl-CoA + Oxaloacetate <=> Citrate. Citrate + CoA <=> Acetyl-CoA + H2O + Oxaloacetate (R00351, EC 2.3.3.1, 2.3.3.5). Catalysed by citrate synthase: gltA (VIBNI_A2569); 2-methylcitrate synthase: prpC (VIBNI_A1831).
Step 2: Citrate <=> cis-Aconitate. Citrate <=> cis-Aconitate + H2O (R01325, EC 4.2.1.3). Catalysed by aconitate hydratase 2 / 2-methylisocitrate dehydratase: acnB (VIBNI_A2842).
Step 3: cis-Aconitate <=> Isocitrate. Isocitrate <=> cis-Aconitate + H2O (R01900, EC 4.2.1.3). Catalysed by aconitate hydratase 2 / 2-methylisocitrate dehydratase: acnB.
Step 4: Isocitrate => Glyoxylate. Isocitrate <=> Succinate + Glyoxylate (R00479, EC 4.1.3.1). Catalysed by isocitrate/methylisocitrate lyase: aceA (VIBNI_A1521).
Step 5: Acetyl-CoA + Glyoxylate <=> (S)-Malate. (S)-Malate + CoA <=> Acetyl-CoA + H2O + Glyoxylate (R00472, EC 2.3.3.9). Catalysed by malate synthase: glcB (VIBNI_A1520), aceB (VIBNI_B1440).
Step 6: (S)-Malate <=> Oxaloacetate. (S)-Malate + NAD+ <=> Oxaloacetate + NADH + H+ (R00342, EC 1.1.1.37). Catalysed by malate dehydrogenase: mdh (VIBNI_A2929).

[Photorespiration (module M00532, partly present)]
Step 1: D-Ribulose 1,5-bisphosphate => 2-Phosphoglycolate + 3-Phospho-D-glycerate. Reaction R03140. No gene is listed for this step.
Step 2: 2-Phosphoglycolate => Glycolate. 2-Phosphoglycolate + H2O <=> Glycolate + Orthophosphate (R01334, EC 3.1.3.18). Catalysed by phosphoglycolate phosphatase: VIBNI_A1505, gph (VIBNI_A3575), VIBNI_B0501.
Step 3: Glycolate + Oxygen <=> Glyoxylate + Hydrogen peroxide. Reaction R00475. No gene is listed for this step.
Step 4: Hydrogen peroxide => Oxygen. 2 Hydrogen peroxide <=> Oxygen + 2 H2O (R00009, EC 1.11.1.6). Catalysed by catalase: katA (VIBNI_B0104), katB (VIBNI_B0575).
Step 5: From the product of step 3: Glyoxylate + L-Glutamate => 2-Oxoglutarate + Glycine. Glycine + 2-Oxoglutarate <=> Glyoxylate + L-Glutamate (R00372, EC 2.6.1.44, 2.6.1.-). Catalysed by alanine-glyoxylate transaminase / serine-glyoxylate transaminase / serine-pyruvate transaminase: VIBNI_A3034; 2-aminoadipate transaminase: VIBNI_A1383.
Alternative to step 5: Glyoxylate => Glycine. L-Alanine + Glyoxylate <=> Pyruvate + Glycine (R00369, EC 2.6.1.44, 2.6.1.-). Catalysed by alanine-glyoxylate transaminase / serine-glyoxylate transaminase / serine-pyruvate transaminase: VIBNI_A3034; 2-aminoadipate transaminase: VIBNI_A1383.
Step 6: Glycine => L-Serine. 5,10-Methylenetetrahydrofolate + Glycine + H2O <=> Tetrahydrofolate + L-Serine (R00945, EC 2.1.2.1). Catalysed by glycine hydroxymethyltransferase: glyA (VIBNI_A2725), glyA (VIBNI_B0816).
Step 7: L-Serine + Glyoxylate <=> Hydroxypyruvate + Glycine (R00588, EC 2.6.1.45). Catalysed by alanine-glyoxylate transaminase / serine-glyoxylate transaminase / serine-pyruvate transaminase: VIBNI_A3034.
Step 8: Hydroxypyruvate => D-Glycerate. D-Glycerate + NAD+ <=> Hydroxypyruvate + NADH + H+ (R01388, EC 1.1.1.29). Catalysed by glycerate dehydrogenase: hprA (VIBNI_A0442), hprA (VIBNI_A2935).
Step 9: D-Glycerate => 3-Phospho-D-glycerate. Reaction R01514. No gene is listed for this step.
Step 10: From the product of step 7: Glycine => Ammonia. Glycine + Tetrahydrofolate + NAD+ <=> 5,10-Methylenetetrahydrofolate + Ammonia + CO2 + NADH + H+ (R01221, EC 1.4.1.27). Catalysed by glycine cleavage system P protein (glycine dehydrogenase): gcvP (VIBNI_B0814); dihydrolipoyl dehydrogenase: lpd (VIBNI_A0183), VIBNI_A3589; glycine cleavage system T protein (aminomethyltransferase): GDCST (VIBNI_B0818); glycine cleavage system H protein: gcvH (VIBNI_B0815).

[Further reactions]
Acetyl-CoA => Acetoacetyl-CoA. 2 Acetyl-CoA <=> CoA + Acetoacetyl-CoA (R00238, EC 2.3.1.9). Catalysed by acetyl-CoA C-acetyltransferase: phbA (VIBNI_A1234), phbA (VIBNI_B0465), phbA (VIBNI_B1306).
Acetoacetyl-CoA => (R)-3-Hydroxybutanoyl-CoA. (R)-3-Hydroxybutanoyl-CoA + NADP+ <=> Acetoacetyl-CoA + NADPH + H+ (R01977, EC 1.1.1.36). Catalysed by acetoacetyl-CoA reductase: phaB (VIBNI_B1307).
Formate <=> CO2. Formate + NAD+ <=> H+ + CO2 + NADH (R00519, EC 1.17.1.9). Catalysed by formate dehydrogenase major subunit: fdhA (VIBNI_A1716); formate dehydrogenase iron-sulfur subunit: fdhB (VIBNI_A1717); formate dehydrogenase subunit gamma: VIBNI_A1718.
Glycolaldehyde <=> Glycolate. Glycolaldehyde + NAD+ + H2O <=> Glycolate + NADH + H+ (R01333, EC 1.2.1.21). Catalysed by lactaldehyde dehydrogenase / glycolaldehyde dehydrogenase: aldA (VIBNI_B2048).
Glycolate <=> Glyoxylate. Glycolate + NAD+ <=> Glyoxylate + NADH + H+ (R00717, EC 1.1.1.29). Catalysed by glycerate dehydrogenase: hprA.
L-Glutamate => L-Glutamine. ATP + L-Glutamate + Ammonia <=> ADP + Orthophosphate + L-Glutamine (R00253, EC 6.3.1.2). Catalysed by glutamine synthetase: VIBNI_A1348, glnA (VIBNI_A3478).
D-Glycerate => 2-Phospho-D-glycerate. D-Glycerate + ATP <=> 2-Phospho-D-glycerate + ADP (R08572, EC 2.7.1.165). Catalysed by glycerate 2-kinase: glxK (VIBNI_A0525).
Acetate => Acetyl-CoA. ATP + Acetate + CoA <=> AMP + Diphosphate + Acetyl-CoA (R00235, EC 6.2.1.1). Catalysed by acetyl-CoA synthetase: acs (VIBNI_A3298).
4-Hydroxy-2-oxoglutarate <=> Pyruvate + Glyoxylate (R00470, EC 4.1.3.42). Catalysed by 2-dehydro-3-deoxyphosphogluconate aldolase / (4S)-4-hydroxy-2-oxoglutarate aldolase: VIBNI_B0436, eda (VIBNI_B1783), eda (VIBNI_B2050).
N-Formylderivatives => Formate. 10-Formyltetrahydrofolate + H2O <=> Formate + Tetrahydrofolate (R00944, EC 3.5.1.10). Catalysed by formyltetrahydrofolate deformylase: purU (VIBNI_A2534).
meso-Tartaric acid <=> 2-Hydroxy-3-oxosuccinate. meso-Tartaric acid + NAD+ <=> 2-Hydroxy-3-oxosuccinate + NADH + H+ (R02545, EC 1.1.1.93). Catalysed by tartrate dehydrogenase/decarboxylase / D-malate dehydrogenase: VIBNI_A0958.
(R,R)-Tartaric acid <=> 2-Hydroxy-3-oxosuccinate. (R,R)-Tartaric acid + NAD+ <=> 2-Hydroxy-3-oxosuccinate + NADH + H+ (R06180, EC 1.1.1.93). Catalysed by tartrate dehydrogenase/decarboxylase / D-malate dehydrogenase: VIBNI_A0958.

[Compounds on the reference map, across all species]
Oxygen; CO2; Ammonia; Pyruvate; Acetyl-CoA; L-Glutamate; 2-Oxoglutarate; Hydrogen peroxide; Acetate; Oxaloacetate; Glycine; Succinate; Glyoxylate; Formate; L-Glutamine; L-Serine; Succinyl-CoA; Propanoyl-CoA; Glycerone phosphate; Butanoyl-CoA; (S)-Malate; Citrate; Glycolate; Hydroxypyruvate; 3-Phospho-D-glycerate; Oxalate; D-Glycerate; Glycolaldehyde; Isocitrate; Oxalyl-CoA; Acetoacetyl-CoA; cis-Aconitate; meso-Tartaric acid; 2-Phospho-D-glycerate; (S)-Methylmalonyl-CoA; Formyl-CoA; Crotonoyl-CoA; Pentanoyl-CoA; (R,R)-Tartaric acid; Dihydroxyfumarate; 2-Phosphoglycolate; 4-Hydroxy-2-oxoglutarate; 2-Hydroxy-3-oxopropanoate; D-Ribulose 1,5-bisphosphate; (R)-Methylmalonyl-CoA; Ethylene glycol; Mesaconate; 3-Ethylmalate; 3-Oxalomalate; 3-Propylmalate; Formyl phosphate; 2-Hydroxy-3-oxoadipate; 2-Hydroxy-3-oxosuccinate; trans-2,3-Epoxysuccinate; (R)-3-Hydroxybutanoyl-CoA; L-threo-3-Methylaspartate; L-Malyl-CoA; L-erythro-3-Methylmalyl-CoA; 2-Methylfumaryl-CoA; N-Formylderivatives; (2S)-Ethylmalonyl-CoA; (2S)-Methylsuccinyl-CoA; (2R)-Ethylmalonyl-CoA; D-Ribulose 1-phosphate

[Modules complete in this genome]
Glyoxylate cycle (M00012)
Glycine cleavage system (M00621)

[Related pathways]
Glycolysis / Gluconeogenesis; Citrate cycle (TCA cycle); Pentose phosphate pathway; Ascorbate and aldarate metabolism; Fatty acid degradation; Purine metabolism; Alanine, aspartate and glutamate metabolism; Glycine, serine and threonine metabolism; Pyruvate metabolism; Carbon fixation by Calvin cycle; Vitamin B6 metabolism; Nitrogen metabolism
